Prephenate biosynthesis in Burkholderia vietnamiensis G4

Class: Metabolic intermediate biosynthesis. Proteins placed by automatic annotation (unreviewed entries).

Sub-pathway: prephenate from chorismate
Step 1 of 1: chorismate mutase (EC 5.4.99.5). Genes: Bcep1808_0927 (A4JCD5)
  chorismate = prephenate [RHEA:13897]
Step 1 of 1: chorismate mutase (EC 5.4.99.5); prephenate dehydratase (EC 4.2.1.51). Genes: Bcep1808_0964 (A4JCH2)
  chorismate = prephenate [RHEA:13897]
  prephenate + H(+) = 3-phenylpyruvate + CO2 + H2O [RHEA:21648]
